Carbohydrate-active enzymes of one genome, by CAZy family (locus or protein name [GenBank protein]).
Glycoside Hydrolases (GH) in 47 proteins; GlycosylTransferases (GT) in 26 proteins; Carbohydrate Esterases (CE) in 2 proteins; Carbohydrate-Binding Modules (CBM) in 14 proteins

GH1
  KI797_11375 [UCP13289.1]
  KI797_10925 [UCP13212.1]
  KI797_18015 [UCP14467.1]
GH2
  KI797_19660 [UCP14751.1]
  KI797_00560 (EbgA) [UCP15047.1]
GH3
  KI797_10905 [UCP13209.1]
  KI797_06230 [UCP16027.1]
GH5
  KI797_15955 [UCP14096.1]
  KI797_04060 (fragment) [UCP16817.1]
GH8
  KI797_03130 (BcsZ) [UCP16806.1]
GH9
  KI797_05810 [UCP15947.1]
GH13
  KI797_18050 (TreC) [UCP14474.1]
  KI797_11255 [UCP16921.1]
  KI797_17155 [UCP14312.1]
  KI797_15150 [UCP13960.1]
  KI797_01550 [UCP15227.1]
GH19
  KI797_12090 [UCP13428.1]
GH19+CBM5
  KI797_10655 [UCP13172.1]
GH20
  KI797_13785 [UCP13721.1]
  KI797_05800 [UCP15945.1]
GH23
  KI797_14680 [UCP16967.1]
  KI797_13640 [UCP13696.1]
  KI797_09075 [UCP16528.1]
  KI797_16420 [UCP14177.1]
  KI797_19130 [UCP14657.1]
  KI797_17765 (MltC) [UCP14424.1]
  KI797_08480 (MltF) [UCP16430.1]
GH23+CBM50+CBM50+CBM50
  KI797_13610 [UCP13690.1]
GH32
  KI797_06460 [UCP16070.1]
GH36
  KI797_11760 [UCP13364.1]
GH43
  KI797_15930 [UCP14091.1]
GH63
  KI797_05720 (YgjK) [UCP15929.1]
GH73
  KI797_07135 (FlgJ) [UCP16188.1]
GH77
  KI797_03385 (MalQ) [UCP15526.1]
GH84
  KI797_14045 [UCP13769.1]
GH102
  KI797_10565 (MltA) [UCP13155.1]
GH103
  KI797_13725 (MltB) [UCP13710.1]
  KI797_05075 (MltB) [UCP15817.1]
  KI797_09450 [UCP16593.1]
GH104
  KI797_10440 [UCP13133.1]
GHnc
  KI797_02720 [UCP15434.1]
  KI797_09990 (MltG) [UCP16688.1]
GT1
  KI797_16750 [UCP14240.1]
GT2
  KI797_04470 [UCP15707.1]
  KI797_06900 [UCP16149.1]
  KI797_20130 [UCP14839.1]
  KI797_15135 [UCP13957.1]
  KI797_16415 [UCP14176.1]
GT4
  KI797_00410 [UCP15025.1]
  KI797_00400 [UCP15023.1]
GT5
  KI797_17830 (GlgA) [UCP14436.1]
GT9
  KI797_20135 [UCP14840.1]
  KI797_20125 (WaaF) [UCP14838.1]
GT19
  KI797_15250 (LpxB) [UCP13980.1]
GT28
  KI797_18305 (MurG) [UCP14517.1]
GT30
  KI797_20120 (WaaA) [UCP14837.1]
GT35
  KI797_09180 [UCP16546.1]
GT51
  KI797_12825 (PbpC) [UCP13551.1]
  KI797_09420 (MtgA) [UCP16587.1]
  KI797_05355 [UCP15868.1]
  KI797_16915 (MrcB) [UCP14266.1]
GT104
  KI797_05220 (EarP) [UCP15846.1]
GT107+GT107
  KI797_12980 [UCP13575.1]
GT119
  KI797_18310 (FtsW) [UCP14518.1]
  KI797_05080 (RodA) [UCP15818.1]
GT121
  KI797_00405 [UCP15024.1]
GTnc
  KI797_15145 [UCP13959.1]
  KI797_12945 [UCP13570.1]
CE9
  KI797_13800 (NagA) [UCP13724.1]
CE11
  KI797_18280 (LpxC) [UCP14513.1]
CBM5
  KI797_06235 [UCP16028.1]
CBM34+GH13
  KI797_19930 (MalZ) [UCP14801.1]
CBM41+CBM48+GH13
  KI797_03155 (PulA) [UCP15498.1]
CBM48+GH13
  KI797_03395 (GlgX) [UCP15528.1]
  KI797_03390 (GlgB) [UCP15527.1]
CBM50
  KI797_16560 [UCP14205.1]
  KI797_00805 [UCP15095.1]
CBM50+CBM50
  KI797_17195 [UCP14319.1]
CBM73+GH18+CBM5
  KI797_04250 [UCP16820.1]
CBMnc
  KI797_00165 [UCP16762.1]

The entry described above is Aeromonas media TR3_1.